Organism: Sulfidibacter corallicola. Proteins placed by automatic annotation (unreviewed entries).

Sub-pathway: L-tryptophan from chorismate
Step 1 of 5: anthranilate synthase (EC 4.1.3.27). Genes: trpE (J3U87_10820, A0A8A4TSL0)
  chorismate + L-glutamine = anthranilate + pyruvate + L-glutamate + H(+) [RHEA:21732]
Step 2 of 5: anthranilate phosphoribosyltransferase (EC 2.4.2.18). Genes: trpD (J3U87_15350, A0A8A4TXI7)
  N-(5-phospho-beta-D-ribosyl)anthranilate + diphosphate = 5-phospho-alpha-D-ribose 1-diphosphate + anthranilate [RHEA:11768]
Step 3 of 5: phosphoribosylanthranilate isomerase (EC 5.3.1.24). Genes: trpF (J3U87_20180, A0A8A4TEC0), trpF (J3U87_15340, A0A8A4TXY0)
  N-(5-phospho-beta-D-ribosyl)anthranilate = 1-(2-carboxyphenylamino)-1-deoxy-D-ribulose 5-phosphate [RHEA:21540]
Step 4 of 5: indole-3-glycerol-phosphate synthase (EC 4.1.1.48). Genes: trpC (J3U87_15345, A0A8A4TWF7)
  1-(2-carboxyphenylamino)-1-deoxy-D-ribulose 5-phosphate + H(+) = (1S,2R)-1-C-(indol-3-yl)glycerol 3-phosphate + CO2 + H2O [RHEA:23476]
Step 5 of 5: tryptophan synthase (EC 4.2.1.20). Genes: trpA (J3U87_15330, A0A8A4TX87), trpB (J3U87_15335, A0A8A4TY36)
  (1S,2R)-1-C-(indol-3-yl)glycerol 3-phosphate + L-serine = D-glyceraldehyde 3-phosphate + L-tryptophan + H2O [RHEA:10532]

Pathway: L-tryptophan biosynthesis (amino-acid biosynthesis) in Sulfidibacter corallicola.
